Ubiquinone biosynthesis in Anser cygnoides

Class: Cofactor biosynthesis. Proteins placed by automatic annotation (unreviewed entries).

Member: 2-methoxy-6-polyprenyl-1,4-benzoquinol methylase (EC 2.1.1.201). Genes: COQ5 (A0A8B9EHR8)
  a 2-methoxy-6-(all-trans-polyprenyl)benzene-1,4-diol + S-adenosyl-L-methionine = a 5-methoxy-2-methyl-3-(all-trans-polyprenyl)benzene-1,4-diol + S-adenosyl-L-homocysteine + H(+) [RHEA:28286]
Member: 3-demethylubiquinol 3-O-methyltransferase (EC 2.1.1.64); polyprenyldihydroxybenzoate methyltransferase (EC 2.1.1.114). Genes: COQ3 (A0A8B9D978)
  a 3-demethylubiquinol + S-adenosyl-L-methionine = a ubiquinol + S-adenosyl-L-homocysteine + H(+) [RHEA:44380]
  a 3-demethylubiquinone + S-adenosyl-L-methionine = a ubiquinone + S-adenosyl-L-homocysteine [RHEA:81215]
  a 3,4-dihydroxy-5-(all-trans-polyprenyl)benzoate + S-adenosyl-L-methionine = a 4-hydroxy-3-methoxy-5-(all-trans-polyprenyl)benzoate + S-adenosyl-L-homocysteine + H(+) [RHEA:44452]
Member: 4-hydroxybenzoate polyprenyltransferase (EC 2.5.1.39). Genes: COQ2 (A0A8B9EB80)
  an all-trans-polyprenyl diphosphate + 4-hydroxybenzoate = a 4-hydroxy-3-(all-trans-polyprenyl)benzoate + diphosphate [RHEA:44504]
  all-trans-decaprenyl diphosphate + 4-hydroxybenzoate = 4-hydroxy-3-(all-trans-decaprenyl)benzoate + diphosphate [RHEA:44564]
  all-trans-nonaprenyl diphosphate + 4-hydroxybenzoate = 4-hydroxy-3-(all-trans-nonaprenyl)benzoate + diphosphate [RHEA:17709]
Member: 4-hydroxybenzoate polyprenyltransferase (EC 2.5.1.39). Genes: UBIAD1 (A0A8B9DV83)
  all-trans-decaprenyl diphosphate + 4-hydroxybenzoate = 4-hydroxy-3-(all-trans-decaprenyl)benzoate + diphosphate [RHEA:44564]
  menadiol + (2E,6E,10E)-geranylgeranyl diphosphate = menaquinol-4 + diphosphate [RHEA:74083]
Member: 3-demethoxyubiquinol 3-hydroxylase (EC 1.14.99.60). Genes: COQ7 (A0A8B9DNJ1)
  a 5-methoxy-2-methyl-3-(all-trans-polyprenyl)benzene-1,4-diol + AH2 + O2 = a 3-demethylubiquinol + A + H2O [RHEA:50908]
Member: 4-hydroxy-3-methoxy-5-polyprenylbenzoate decarboxylase (EC 4.1.1.130). Genes: COQ4 (A0A8B9EJK8)
  a 4-hydroxy-3-methoxy-5-(all-trans-polyprenyl)benzoate + H(+) = a 2-methoxy-6-(all-trans-polyprenyl)phenol + CO2 [RHEA:81179]
Member: 4-hydroxy-3-polyprenylbenzoate 5-hydroxylase (EC 1.14.15.45); 2-methoxy-6-polyprenylphenol 4-hydroxylase (EC 1.14.15.46). Genes: COQ6 (A0A8B9IGS4)
  a 4-hydroxy-3-(all-trans-polyprenyl)benzoate + 2 reduced [2Fe-2S]-[ferredoxin] + O2 + 2 H(+) = a 3,4-dihydroxy-5-(all-trans-polyprenyl)benzoate + 2 oxidized [2Fe-2S]-[ferredoxin] + H2O [RHEA:81195]
  a 2-methoxy-6-(all-trans-polyprenyl)phenol + 2 reduced [2Fe-2S]-[ferredoxin] + O2 + 2 H(+) = a 2-methoxy-6-(all-trans-polyprenyl)benzene-1,4-diol + 2 oxidized [2Fe-2S]-[ferredoxin] + H2O [RHEA:81183]
Other members. Genes: COQ8A (A0A8B9DBL2), COQ9 (A0A8B9DCT9)
